EMBL GEMs Micromonospora narathiwatensis DSM 45248: Purine and Pyrimidine Biosynthesis
Organism: Micromonospora narathiwatensis DSM 45248
23 reactions and 25 genes.
The model file names no subsystems; reactions are grouped by the subsystem or pathway that their identifiers have in BiGG, VMH, KEGG or MetaCyc, so a group may be only a fragment of its pathway.

1. Adenylosuccinate synthase (ADSS), EC 6.3.4.4
   L-Aspartate + GTP + IMP -> N6-(1,2-Dicarboxyethyl)-AMP + GDP + 2 H+ + Phosphate  (cytosol)
   Genes: WP_091200074.1 or WP_091200088.1

2. Adenylsuccinate lyase (ADSL1r), EC 4.3.2.2
   N6-(1,2-Dicarboxyethyl)-AMP <-> AMP + Fumarate  (cytosol)
   Genes: WP_091200112.1

3. Adenylosuccinate lyase (ADSL2r), EC 4.3.2.2
   (S)-2-[5-Amino-1-(5-phospho-D-ribosyl)imidazole-4-carboxamido]succinate <-> 5-Amino-1-(5-Phospho-D-ribosyl)imidazole-4-carboxamide + Fumarate  (cytosol)
   Genes: WP_091200112.1

4. Phosphoribosylaminoimidazolecarboxamide formyltransferase (AICART), EC 2.1.2.3
   10-Formyltetrahydrofolate + 5-Amino-1-(5-Phospho-D-ribosyl)imidazole-4-carboxamide <-> 5-Formamido-1-(5-phospho-D-ribosyl)imidazole-4-carboxamide + 5,6,7,8-Tetrahydrofolate  (cytosol)
   Genes: WP_091198027.1

5. IMP cyclohydrolase (IMPC), EC 3.5.4.10
   H2O + IMP <-> 5-Formamido-1-(5-phospho-D-ribosyl)imidazole-4-carboxamide  (cytosol)
   Genes: WP_091198027.1

6. Phosphoribosylglycinamide formyltransferase (GARFT), EC 2.1.2.2
   10-Formyltetrahydrofolate + N1-(5-Phospho-D-ribosyl)glycinamide <-> N2-Formyl-N1-(5-phospho-D-ribosyl)glycinamide + H+ + 5,6,7,8-Tetrahydrofolate  (cytosol)
   Genes: WP_091198029.1

7. Phosphoribosylformylglycinamidine synthase (PRFGS), EC 6.3.5.3
   ATP + N2-Formyl-N1-(5-phospho-D-ribosyl)glycinamide + L-Glutamine + H2O -> ADP + 2-(Formamido)-N1-(5-phospho-D-ribosyl)acetamidine + L-Glutamate + H+ + Phosphate  (cytosol)
   Genes: WP_091200120.1 and WP_091200122.1

8. Phosphoribosylaminoimidazole synthase (PRAIS), EC 6.3.3.1
   ATP + 2-(Formamido)-N1-(5-phospho-D-ribosyl)acetamidine -> ADP + 5-amino-1-(5-phospho-D-ribosyl)imidazole + 2 H+ + Phosphate  (cytosol)
   Genes: WP_091200125.1

9. Aspartate carbamoyltransferase (ASPCT), EC 2.1.3.2
   L-Aspartate + Carbamoyl phosphate -> N-Carbamoyl-L-aspartate + H+ + Phosphate  (cytosol)
   Genes: WP_091191695.1

10. Dihydroorotase (DHORTS), EC 3.5.2.3
   (S)-Dihydroorotate + H2O <-> N-Carbamoyl-L-aspartate + H+  (cytosol)
   Genes: WP_091191697.1

11. CTP synthase (glutamine) (CTPS2), EC 6.3.4.2
   ATP + L-Glutamine + H2O + UTP -> ADP + CTP + L-Glutamate + 2 H+ + Phosphate  (cytosol)
   Genes: WP_091191834.1

12. Dihydoorotic acid dehydrogenase (quinone8) (DHORD2)
   (S)-Dihydroorotate + Ubiquinone-8 -> Orotate + Ubiquinol-8  (cytosol)
   Genes: WP_091191702.1

13. Orotate phosphoribosyltransferase (ORPT), EC 2.4.2.10
   Orotidine 5'-phosphate + Diphosphate <-> Orotate + 5-Phospho-alpha-D-ribose 1-diphosphate  (cytosol)
   Genes: WP_091196668.1 or WP_091200045.1

14. Glutamine phosphoribosyldiphosphate amidotransferase (GLUPRT), EC 2.4.2.14
   L-Glutamine + H2O + 5-Phospho-alpha-D-ribose 1-diphosphate -> L-Glutamate + Diphosphate + 5-Phospho-beta-D-ribosylamine  (cytosol)
   Genes: WP_091196084.1 or WP_091200123.1

15. Phosphoribosylglycinamide synthase (PRAGSr), EC 6.3.4.13
   ATP + Glycine + 5-Phospho-beta-D-ribosylamine <-> ADP + N1-(5-Phospho-D-ribosyl)glycinamide + H+ + Phosphate  (cytosol)
   Genes: WP_091202798.1

16. GAR transformylase-T (GART), EC 2.1.2.-
   ATP + Formate + N1-(5-Phospho-D-ribosyl)glycinamide -> ADP + N2-Formyl-N1-(5-phospho-D-ribosyl)glycinamide + H+ + Phosphate  (cytosol)

17. Dihydroorotic acid (menaquinone-8) (DHORD5)
   (S)-Dihydroorotate + Menaquinone 8 -> Menaquinol 8 + Orotate  (cytosol)
   Genes: WP_091191702.1

18. Dihydoorotic acid dehydrogenase  irreversible (DHORDi), EC 1.3.99.11
   (S)-Dihydroorotate + O2 -> Hydrogen peroxide + Orotate  (cytosol)
   Genes: WP_091191702.1

19. IMP dehydrogenase (IMPD), EC 1.1.1.205
   H2O + IMP + NAD+ -> H+ + NADH + Xanthosine 5'-phosphate  (cytosol)
   Genes: WP_091197272.1 or (WP_091198096.1 and WP_091198099.1 and WP_091201101.1)

20. GMP synthase (GMPS), EC 6.3.5.2
   ATP + Ammonium + Xanthosine 5'-phosphate -> AMP + GMP + 2 H+ + Diphosphate  (cytosol)
   Genes: WP_091196501.1

21. GMP synthase (GMPS2), EC 6.3.5.2
   ATP + L-Glutamine + H2O + Xanthosine 5'-phosphate -> AMP + L-Glutamate + GMP + 2 H+ + Diphosphate  (cytosol)
   Genes: WP_091196501.1 or WP_091198087.1

22. Orotidine-5'-phosphate decarboxylase (OMPDC), EC 4.1.1.23
   H+ + Orotidine 5'-phosphate -> CO2 + UMP  (cytosol)
   Genes: WP_091201979.1

23. Phosphoribosylaminoimidazolesuccinocarboxamide synthase (PRASCSi), EC 6.3.2.6
   5-amino-1-(5-phospho-D-ribosyl)imidazole-4-carboxylate + L-Aspartate + ATP -> (S)-2-[5-Amino-1-(5-phospho-D-ribosyl)imidazole-4-carboxamido]succinate + ADP + H+ + Phosphate  (cytosol)
   Genes: WP_091197798.1

Genes: WP_091200112.1, WP_091200074.1, WP_091200088.1, WP_091198027.1, WP_091191695.1, WP_091191834.1, WP_091191702.1, WP_091191697.1, WP_091198029.1, WP_091196084.1, WP_091200123.1, WP_091196501.1, WP_091198087.1, WP_091197272.1, WP_091198096.1, WP_091198099.1, WP_091201101.1, WP_091201979.1, WP_091196668.1, WP_091200045.1, WP_091202798.1, WP_091200125.1, WP_091197798.1, WP_091200120.1, WP_091200122.1